Target: Fgfr1
Organism: Rattus norvegicus (translated from human by orthology)
Identifier: Q04589
Protein name: Fibroblast growth factor receptor 1

Regulation collected from pathway and interaction resources:
Phosphorylation at Tyr154 by Fgfr1 [SIGNOR; PMID 8443592]
Phosphorylation at Tyr280 by Fgfr1 [SIGNOR; PMID 12601080]
Phosphorylation at Tyr307 by Fgfr1 [SIGNOR; PMID 8443592]
Phosphorylation at Tyr463 by Fgfr1 [SIGNOR; PMID 19224897, 8622701]
Phosphorylation at Tyr583 by Fgfr1 [SIGNOR; PMID 19224897, 8622701]
Phosphorylation at Tyr585 by Fgfr1 [SIGNOR; PMID 19224897, 8622701]
Phosphorylation at Tyr605 by Fgfr1 [SIGNOR; PMID 12601080]
Phosphorylation at Tyr653 by Fgfr1 [SIGNOR; PMID 8622701]
Phosphorylation at Tyr654 by Fgfr1 [SIGNOR; PMID 8622701]
Phosphorylation at Tyr730 by Fgfr1 [SIGNOR; PMID 19224897, 8622701]
Phosphorylation at Tyr766 by Fgfr1 [SIGNOR; PMID 19224897]
Phosphorylation at Ser777 by Mapk1 [SIGNOR; PMID 23405013]; Mapk3 [SIGNOR; PMID 23405013]; Mapk14 [SIGNOR; PMID 20626350]
Phosphorylation at Ser779 by Prkce [SIGNOR; PMID 23564461]